Organism: Vitis vinifera. Proteins placed by automatic annotation (unreviewed entries).

Sub-pathway: prephenate from chorismate
Step 1 of 1: chorismate mutase (EC 5.4.99.5). Genes: B9VU83, D0VBC0, VIT_04s0008g06570 (D7SV37), VIT_01s0010g00480 (D7TA70)
  chorismate = prephenate [RHEA:13897]

Not placed at a step:
Other members. Genes: VIT_14s0108g01330 (A0ACM8QKU5)

Pathway: prephenate biosynthesis (metabolic intermediate biosynthesis) in Vitis vinifera.
